tRNA modification in Pseudarthrobacter chlorophenolicus A6

Genome GCF_000022025.1 (Actinomycetota); 29 of 67 orthologous groups present.

- DusA, tRNA-dihydrouridine synthase (COG0042; EC 1.3.1.91): ACHL_RS06895 (WP_015936585.1, 392 aa)
- MiaA, tRNA A37 N6-isopentenylltransferase MiaA (COG0324; EC 2.5.1.75): ACHL_RS07375 (WP_015936676.1, 299 aa)
- MiaB, tRNA A37 methylthiotransferase MiaB (COG0621; EC 2.8.4.3): ACHL_RS07370 (WP_015936675.1, 509 aa)
- TsaB, tRNA A37 threonylcarbamoyladenosine modification protein TsaB (COG1214): ACHL_RS13160 (WP_015937779.1, 223 aa)
- TsaC, tRNA A37 threonylcarbamoyladenosine synthetase subunit TsaC/SUA5/YrdC (COG0009; EC 2.7.7.87): ACHL_RS09015 (WP_015936986.1, 206 aa), ACHL_RS11875 (WP_015937527.1, 266 aa)
- TsaD, tRNA A37 threonylcarbamoyltransferase TsaD (COG0533; EC 2.3.1.234): ACHL_RS13150 (WP_015937777.1, 363 aa)
- TsaE, tRNA A37 threonylcarbamoyladenosine biosynthesis protein TsaE (COG0802): ACHL_RS13165 (WP_015937780.1, 211 aa)
- TrmB, tRNA G46 N7-methylase TrmB (COG0220; EC 2.1.1.33): ACHL_RS17555 (WP_043794203.1, 309 aa)
- TrmD, tRNA G37 N-methylase TrmD (COG0336; EC 2.1.1.228): ACHL_RS11205 (WP_015937402.1, 269 aa)
- MnmA, tRNA U34 2-thiouridine synthase MnmA/TrmU, contains the PP-loop ATPase domain (COG0482; EC 2.8.1.13): ACHL_RS12405 (WP_043794032.1, 378 aa)
- PcnB, tRNA nucleotidyltransferase/poly(A) polymerase (COG0617; EC 2.7.7.72): ACHL_RS19675 (WP_015939068.1, 502 aa), ACHL_RS20310 (WP_012622990.1, 557 aa)
- QueD, 6-pyruvoyl-tetrahydropterin synthase (COG0720; EC 4.1.2.50): ACHL_RS03985 (WP_015936016.1, 131 aa)
- Gcd14, tRNA A58 N-methylase Trm61 (COG2519; EC 2.1.1.220): ACHL_RS09655 (WP_015937110.1, 354 aa)
- SpoU, tRNA G18 (ribose-2'-O)-methylase SpoU (COG0566; EC 2.1.1.34): ACHL_RS03285 (WP_015935880.1, 229 aa), ACHL_RS04305 (WP_015936075.1, 329 aa), ACHL_RS07460 (WP_015936693.1, 297 aa), ACHL_RS09460 (WP_015937072.1, 269 aa)
- TadA, tRNA(Arg) A34 adenosine deaminase TadA (COG0590; EC 3.5.4.33): ACHL_RS00895 (WP_012630917.1, 160 aa), ACHL_RS03995 (WP_015936018.1, 168 aa), ACHL_RS07195 (WP_015936642.1, 161 aa), ACHL_RS16090 (WP_015938359.1, 164 aa)
- RluF, tRNA(Tyr)-35 pseudouridylate synthase RluF (COG1187): ACHL_RS07730 (WP_015936743.1, 403 aa)
- Tgt, Queuine/archaeosine tRNA-ribosyltransferase (COG0343; EC 2.4.2.29): ACHL_RS03635 (WP_015935949.1, 434 aa)
- Thg1, tRNA(His) 5'-end guanylyltransferase (COG4021; EC 2.7.7.79): ACHL_RS20330 (WP_050767202.1, 235 aa)
- TilS, tRNA(Ile)-lysidine synthase TilS/MesJ or tRNA-C32 2-thiocytidine synthase TtcA (COG0037; EC 6.3.4.19;EC 2.8.1.-): ACHL_RS01535 (WP_015935537.1, 351 aa)
- Trm4, tRNA-C34 or C48 C5-methylase Trm4/Trm9 (COG0144; EC:2.1.1.229;EC 2.1.1.-): ACHL_RS08425 (WP_015936873.1, 527 aa)
- TrmA, tRNA/tmRNA/rRNA uracil-C5-methylase, TrmA/RlmC/RlmD family (COG2265; EC 2.1.1.35;EC 2.1.1.189;EC 2.1.1.190): ACHL_RS05735 (WP_015936356.1, 375 aa), ACHL_RS08245 (WP_015936844.1, 465 aa), ACHL_RS13125 (WP_015937773.1, 411 aa)
- Dcm, tRNA-C38 C5-methylase DNMT2/TRDMT1 (COG0270; EC 2.1.1.204): ACHL_RS21105 (WP_012623153.1, 316 aa)
- CmoB, tRNA-U34 carboxymethyltransferase CmoB (COG0500; EC 2.5.1.-): ACHL_RS01180 (WP_050767124.1, 271 aa)
- CmoM, tRNA-U34 5-carboxymethoxyuridine methylase CmoM (COG2227; EC:2.1.1.-): ACHL_RS02110 (WP_015935653.1, 283 aa), ACHL_RS09770 (WP_050767155.1, 218 aa), ACHL_RS17535 (WP_015938650.1, 243 aa)
- TapT, tRNA-U47 aminocarboxypropyltransferase TapT (COG1187; EC:2.5.1.25): ACHL_RS07730 (WP_015936743.1, 403 aa)
- TrmL, tRNA(Leu) C34 or U34 (ribose-2'-O)-methylase TrmL, contains SPOUT domain (COG0219; EC 2.1.1.207): ACHL_RS12425 (WP_015937637.1, 155 aa)
- TrmR, tRNA 5-hydroxyU34 O-methylase TrmR/YrrM (COG4122; EC 2.1.1.-): ACHL_RS02745 (WP_015935779.1, 225 aa), ACHL_RS12715 (WP_015937693.1, 210 aa)
- TruA, tRNA-U38,U39,U40 pseudouridine synthase TruA (COG0101; EC 5.4.99.12): ACHL_RS13405 (WP_015937827.1, 297 aa)
- TruB, tRNA-U55 pseudouridine synthase TruB (COG0130; EC 5.4.99.25): ACHL_RS07210 (WP_081434797.1, 311 aa)
Not found in this genome: MiaE (COG4445), TcdA (COG1179), Bud32 (COG3642), Pcc1 (COG2892), Trm11 (COG1041), MnmC (COG4121), MnmE (COG0486), MnmG (COG0445), QueA (COG0809), QueC (COG0603), QueE (COG0602), QueFC (COG0780), QueG (COG1600), CCA1 (COG1746), Cgi121 (COG1617), Pus10 (COG1258), SEN2 (COG1676), SelU (COG2603), Tan1 (COG1818), TiaS (COG1571), TmcA (COG1444), TmcAL (COG1323), Trl1 (COG5324), Trm5 (COG2520), Trm7 (COG0293), TrmFO (COG1206), TrmJ (COG0565), TrmK (COG2384), TrmN6 (COG4123), TrmO (COG1720), TrmY (COG1901), Trm1 (COG1867), Trm10 (COG2419), Trm14 (COG0116), TruD (COG0585), Tyw1 (COG0731), Tyw3 (COG1590),  (COG2117)
